A KEGG organism pathway
Organism: Xanthomonas cucurbitae (Prokaryotes > Bacteria > other Gammaproteobacteria > Xanthomonas)
Derived from the reference map by orthology, which does not show that the pathway is active here.
Only part of this genome's gene assignments is listed here.

Reaction sequence 1 (genes listed for only part of it):
(1) Sulfur-carrier protein => Adenylyl-[sulfur-carrier protein]. Reaction R07459.
(2) Adenylyl-[sulfur-carrier protein] => Thiocarboxy-[sulfur-carrier protein]. Reaction R07461.
(3) New starting compound: L-Tyrosine => Iminoglycine. Reaction R10246.
(4) 1-Deoxy-D-xylulose 5-phosphate + Iminoglycine + Thiocarboxy-[sulfur-carrier protein] => 2-[(2R,5Z)-2-Carboxy-4-methylthiazol-5(2H)-ylidene]ethyl phosphate. 1-Deoxy-D-xylulose 5-phosphate + Iminoglycine + Thiocarboxy-[sulfur-carrier protein] <=> 2-[(2R,5Z)-2-Carboxy-4-methylthiazol-5(2H)-ylidene]ethyl phosphate + Sulfur-carrier protein + 2 H2O (R10247, EC 2.8.1.10). Catalysed by thiazole synthase: EBN15_14610.
(5) 2-[(2R,5Z)-2-Carboxy-4-methylthiazol-5(2H)-ylidene]ethyl phosphate => 2-(2-Carboxy-4-methylthiazol-5-yl)ethyl phosphate. Reaction R09977.
(6) New starting compound: Aminoimidazole ribotide => 4-Amino-2-methyl-5-(phosphooxymethyl)pyrimidine. Aminoimidazole ribotide + S-Adenosyl-L-methionine <=> 4-Amino-2-methyl-5-(phosphooxymethyl)pyrimidine + 5'-Deoxyadenosine + L-Methionine + Formate + CO (R03472, EC 4.1.99.17). Catalysed by phosphomethylpyrimidine synthase: thiC (EBN15_15410).
(7) 4-Amino-2-methyl-5-(phosphooxymethyl)pyrimidine => 4-Amino-5-hydroxymethyl-2-methylpyrimidine diphosphate. ATP + 4-Amino-2-methyl-5-(phosphooxymethyl)pyrimidine <=> ADP + 4-Amino-5-hydroxymethyl-2-methylpyrimidine diphosphate (R04509, EC 2.7.4.7). Catalysed by hydroxymethylpyrimidine/phosphomethylpyrimidine kinase: thiD (EBN15_07540).
(8) 4-Amino-5-hydroxymethyl-2-methylpyrimidine diphosphate + 2-(2-Carboxy-4-methylthiazol-5-yl)ethyl phosphate => Thiamin monophosphate. 4-Amino-5-hydroxymethyl-2-methylpyrimidine diphosphate + 2-(2-Carboxy-4-methylthiazol-5-yl)ethyl phosphate <=> Thiamin monophosphate + Diphosphate + CO2 (R10712, EC 2.5.1.3). Catalysed by thiamine-phosphate pyrophosphorylase: EBN15_15260.
(9) Thiamin monophosphate => Thiamin diphosphate. ATP + Thiamin monophosphate <=> ADP + Thiamin diphosphate (R00617, EC 2.7.4.16). Catalysed by thiamine-monophosphate kinase: thiL (EBN15_02845).

Reaction sequence 2 (genes listed for only part of it):
(1) 5-(2-Hydroxyethyl)-4-methylthiazole => 4-Methyl-5-(2-phosphooxyethyl)thiazole. Reaction R04448.
(2) New starting compound: 4-Amino-5-hydroxymethyl-2-methylpyrimidine => 4-Amino-2-methyl-5-(phosphooxymethyl)pyrimidine. ATP + 4-Amino-5-hydroxymethyl-2-methylpyrimidine <=> ADP + 4-Amino-2-methyl-5-(phosphooxymethyl)pyrimidine (R03471, EC 2.7.1.49). Catalysed by hydroxymethylpyrimidine/phosphomethylpyrimidine kinase: thiD.
(3) 4-Amino-2-methyl-5-(phosphooxymethyl)pyrimidine => 4-Amino-5-hydroxymethyl-2-methylpyrimidine diphosphate. Reaction R04509 (thiD), as in step 7 of reaction sequence 1.
(4) 4-Amino-5-hydroxymethyl-2-methylpyrimidine diphosphate + 4-Methyl-5-(2-phosphooxyethyl)thiazole => Thiamin monophosphate. 4-Amino-5-hydroxymethyl-2-methylpyrimidine diphosphate + 4-Methyl-5-(2-phosphooxyethyl)thiazole <=> Diphosphate + Thiamin monophosphate (R03223, EC 2.5.1.3). Catalysed by thiamine-phosphate pyrophosphorylase: EBN15_15260.

Further reactions:
* Thiamin monophosphate => Thiamine. Thiamin monophosphate + H2O <=> Thiamine + Orthophosphate (R02135, EC 3.1.3.1, 3.1.3.100). Catalysed by alkaline phosphatase: EBN15_11840; ribosome biogenesis GTPase / thiamine phosphate phosphatase: rsgA (EBN15_15625).
* Thiamin diphosphate => Thiamin monophosphate. Thiamin diphosphate + H2O <=> Thiamin monophosphate + Orthophosphate (R00615, EC 3.6.1.-). Catalysed by ribosome biogenesis GTPase / thiamine phosphate phosphatase: rsgA.
* Thiamin diphosphate => Thiamin triphosphate. Thiamin diphosphate + ADP <=> Thiamin triphosphate + AMP (R11319, EC 2.7.4.3). Catalysed by adenylate kinase: EBN15_15350.
* D-Glyceraldehyde 3-phosphate + Pyruvate => 1-Deoxy-D-xylulose 5-phosphate. Pyruvate + D-Glyceraldehyde 3-phosphate <=> 1-Deoxy-D-xylulose 5-phosphate + CO2 (R05636, EC 2.2.1.7). Catalysed by 1-deoxy-D-xylulose-5-phosphate synthase: EBN15_09505.

This pathway is Thiamine metabolism - Xanthomonas cucurbitae.
KEGG pathway xcz00730
Class: Metabolism > Metabolism of cofactors and vitamins
